A KEGG organism pathway
Organism: Congregicoccus parvus (Prokaryotes > Bacteria > Verrucomicrobiota > Congregicoccus)
Derived from the reference map by orthology, which does not show that the pathway is active here.
Only part of this genome's gene assignments is listed here.

[Interactions and regulation (reference wiring, genes placed by orthology)]
  ASA1KI_04430 [mcp]/ASA1KI_33290 [mcp] activates the complex of ASA1KI_45790 [cheW] + ASA1KI_45800 [cheA].
  The complex of fliM + fliG acts indirectly on the complex of motA + motB.

[Genes]
  fliG (ASA1KI_09630): flagellar motor switch protein FliG [K02410]
  fliM (ASA1KI_09720): flagellar motor switch protein FliM [K02416]
  motA (ASA1KI_09830): chemotaxis protein MotA [K02556]
  motB (ASA1KI_09840): chemotaxis protein MotB [K02557]
  ASA1KI_04430: methyl-accepting chemotaxis protein [K03406]
  ASA1KI_33290: methyl-accepting chemotaxis protein [K03406]
  ASA1KI_45800: hypothetical protein [K03407; EC 2.7.13.3]
  ASA1KI_45790: chemotaxis protein CheW [K03408]

Name of this pathway: Bacterial chemotaxis - Congregicoccus parvus
KEGG pathway oba02030
Class: Cellular Processes > Cell motility
